Organism: Paraliobacillus ryukyuensis. Proteins placed by automatic annotation (unreviewed entries).

Member: tRNA (guanine(46)-N(7))-methyltransferase (EC 2.1.1.33). Genes: trmB (DES48_10412, A0A366ECX4)
  guanosine(46) in tRNA + S-adenosyl-L-methionine = N(7)-methylguanosine(46) in tRNA + S-adenosyl-L-homocysteine [RHEA:42708]

Pathway: N(7)-methylguanine-tRNA biosynthesis (trna modification) in Paraliobacillus ryukyuensis.
